Organism: Oryza nivara

Inferred computationally, by protein orthology, from the curated rice pathway; names of forms and residue numbers follow that pathway's proteins.

Steps in order:

Step 1: GTP cyclohydrolase II
Reaction: 3 H2O + GTP => 2,5-diamino-6-(ribosylamino)-4-(3H)-pyrimidinone 5'-phosphate + PPi + HCOOH
Takes place in: cytosol
Catalyst: GTP cyclohydrolase II, GTP cyclohydrolase II activity (EC 3.5.4.25)
Where:
  2,5-diamino-6-(ribosylamino)-4-(3H)-pyrimidinone 5'-phosphate = 2,5-diamino-4-hydroxy-6-(5-phosphoribosylamino)pyrimidine
  HCOOH = formate
  GTP cyclohydrolase II = any of ONIVA02G23590, ONIVA05G20150
Next: step 2

Step 2: diaminohydroxyphosphoribosylaminopyrimidine deaminase
Reaction: 2,5-diamino-6-(ribosylamino)-4-(3H)-pyrimidinone 5'-phosphate + H2O => 5-amino-6-(5'-phosphoribosylamino)uracil + NH3
Takes place in: cytosol
Catalyst: 5-amino-6-(5-phosphoribosylamino)uracil reductase, diaminohydroxyphosphoribosylaminopyrimidine deaminase activity (EC 3.5.4.26)
Where:
  5-amino-6-(5'-phosphoribosylamino)uracil = 5-amino-6-(5-phospho-beta-D-ribosylamino)uracil
  5-amino-6-(5-phosphoribosylamino)uracil reductase = any of ONIVA09G11480, ONIVA04G02290
Next: step 3

Step 3: 5-amino-6-(5-phosphoribosylamino)uracil reductase
Reaction: 5-amino-6-(5'-phosphoribosylamino)uracil + NADPH + H+ => 5-amino-6-(5'-phosphoribitylamino)uracil + NADP+
Takes place in: cytosol
Catalyst: 5-amino-6-(5-phosphoribosylamino)uracil reductase, 5-amino-6-(5-phosphoribosylamino)uracil reductase activity (EC 1.1.1.193)
Where:
  5-amino-6-(5'-phosphoribitylamino)uracil = 5-amino-6-(5-phospho-D-ribitylamino)uracil

Step 4: riboflavin synthase
Reaction: 6,7-dimethyl-8-(1-D-ribityl)lumazine => 5-amino-6-ribitylamino-2,4(1H,3H)-pyrimidinedione + RIB
Takes place in: cytosol
Catalyst: ONIVA04G15750, riboflavin synthase activity (EC 2.5.1.9)
Where:
  5-amino-6-ribitylamino-2,4(1H,3H)-pyrimidinedione = 5-amino-6-(D-ribitylamino)uracil
  RIB = riboflavin(1-)
Next: step 5

Step 5: riboflavin kinase
Reaction: RIB + ATP => FMN + ADP
Takes place in: cytosol
Catalyst: riboflavin kinase, riboflavin kinase activity (EC 2.7.1.26)
Where:
  riboflavin kinase = any of ONIVA10G12280, ONIVA03G39130
Next: step 6

Step 6: FAD synthetase
Reaction: FMN + ATP => FAD + PPi
Takes place in: cytosol
Catalyst: ONIVA03G39130, FMN adenylyltransferase activity (EC 2.7.7.2)

Members (7): ONIVA02G23590, ONIVA03G39130, ONIVA04G02290, ONIVA04G15750, ONIVA05G20150, ONIVA09G11480, ONIVA10G12280

Name of the pathway: Flavin biosynthesis
Plant Reactome R-ONI-1119379; GO: FAD biosynthetic process (GO:0006747)

Parent pathway: Cofactor biosyntheses